Isopentenyl diphosphate biosynthesis via DXP pathway in Ligilactobacillus ruminis ATCC 27782

Class: Isoprenoid biosynthesis. Proteins placed by automatic annotation (unreviewed entries).

Sub-pathway: isopentenyl diphosphate from 1-deoxy-D-xylulose 5-phosphate
Step 3 of 6: 4-(cytidine 5'-diphospho)-2-C-methyl-D-erythritol kinase (EC 2.7.1.148). Genes: ispE (LRC_04520, G2SLR7)
  4-CDP-2-C-methyl-D-erythritol + ATP = 4-CDP-2-C-methyl-D-erythritol 2-phosphate + ADP + H(+) [RHEA:18437]
